bacterial gastritis
Mus musculus, Rat Genome Database disease ontology annotations

A gastritis that involves inflammation of the stomach lining caused by bacteria. The disease has symptom abdominal pain, has symptom indigestion, has symptom ulcer formation, has symptom abdominal bloating, has symptom nausea and has symptom vomiting.

Identifier: DOID:4033
Parent terms: is a bacterial infectious disease; is a gastritis
Evidence codes: ISO sequence orthology

Genes annotated directly (5):
- Mir375 (microRNA 375): ISO PMID:24718681
- Mir146 (microRNA 146): ISO PMID:30535468
- Trem1 (triggering receptor expressed on myeloid cells 1): ISO PMID:18321350
- Jak2 (Janus kinase 2): ISO PMID:24718681
- Cxcl15 (C-X-C motif chemokine ligand 15): susceptibility, ISO PMID:31522447
